A KEGG organism pathway
Organism: Acetobacter sp. JWB (Prokaryotes > Bacteria > Alphaproteobacteria > Acetobacter)
The steps and any description are KEGG's general ones. This genome's genes are matched to them by orthology.

## Reactions
* Squalene <=> Diploptene (R07322, EC 5.4.99.17). Catalysed by squalene-hopene/tetraprenyl-beta-curcumene cyclase: shc (DS739_01115), shc (DS739_06780).
* Squalene => Diplopterol. Squalene + H2O <=> Diplopterol (R07323, EC 4.2.1.129). Catalysed by squalene-hopene/tetraprenyl-beta-curcumene cyclase: shc.

The pathway described above: Sesquiterpenoid and triterpenoid biosynthesis - Acetobacter sp. JWB
KEGG pathway acet00909
Class: Metabolism > Metabolism of terpenoids and polyketides
